Oxidative phosphorylation in Actibacterium atlanticum

Class: Energy metabolism. Proteins placed by automatic annotation (unreviewed entries).

Member: cytochrome-c oxidase (EC 7.1.1.9). Genes: ATO10_13559 (A0A058ZKB4)
  4 Fe(II)-[cytochrome c] + O2 + 8 H(+)(in) = 4 Fe(III)-[cytochrome c] + 2 H2O + 4 H(+)(out) [RHEA:11436]
Other members. Genes: ATO10_13574 (A0A058ZHZ4)
